Organism: Methanothermobacter marburgensis str. Marburg. Proteins placed by automatic annotation (unreviewed entries).

Member: dTDP-4-dehydrorhamnose 3,5-epimerase (EC 5.1.3.13). Genes: MTBMA_c03620 (D9PUR6)
  dTDP-4-dehydro-6-deoxy-alpha-D-glucose = dTDP-4-dehydro-beta-L-rhamnose [RHEA:16969]

Pathway: dTDP-L-rhamnose biosynthesis (carbohydrate biosynthesis) in Methanothermobacter marburgensis str. Marburg.
